Organism: Eremothecium cymbalariae DBVPG#7215. Proteins placed by automatic annotation (unreviewed entries).

Member: UDP-N-acetylglucosamine--dolichyl-phosphate N-acetylglucosaminephosphotransferase (EC 2.7.8.15). Genes: Ecym_2259 (G8JPQ0)
  a di-trans,poly-cis-dolichyl phosphate + UDP-N-acetyl-alpha-D-glucosamine = an N-acetyl-alpha-D-glucosaminyl-diphospho-di-trans,poly-cis-dolichol + UMP [RHEA:13289]
Member: chitobiosyldiphosphodolichol beta-mannosyltransferase (EC 2.4.1.142). Genes: Ecym_3466 (G8JS30)
  an N,N'-diacetylchitobiosyl-diphospho-di-trans,poly-cis-dolichol + GDP-alpha-D-mannose = a beta-D-Man-(1->4)-beta-D-GlcNAc-(1->4)-alpha-D-GlcNAc-diphospho-di-trans,poly-cis-dolichol + GDP + H(+) [RHEA:13865]
Member: dolichyl-phosphate-mannose--protein mannosyltransferase (EC 2.4.1.109). Genes: Ecym_7372 (G8JWI3), Ecym_5145 (I6NCY0)
  a di-trans,poly-cis-dolichyl beta-D-mannosyl phosphate + L-seryl-[protein] = 3-O-(alpha-D-mannosyl)-L-seryl-[protein] + a di-trans,poly-cis-dolichyl phosphate + H(+) [RHEA:17377]
  a di-trans,poly-cis-dolichyl beta-D-mannosyl phosphate + L-threonyl-[protein] = 3-O-(alpha-D-mannosyl)-L-threonyl-[protein] + a di-trans,poly-cis-dolichyl phosphate + H(+) [RHEA:53396]
Member: dolichyl-phosphate beta-D-mannosyltransferase (EC 2.4.1.83). Genes: Ecym_2814 (G8JQE7)
  a di-trans,poly-cis-dolichyl phosphate + GDP-alpha-D-mannose = a di-trans,poly-cis-dolichyl beta-D-mannosyl phosphate + GDP [RHEA:21184]
Member: dolichyl-diphosphooligosaccharide--protein glycotransferase (EC 2.4.99.18). Genes: Ecym_1435 (G8JM91)
  a di-trans,poly-cis-dolichyl diphosphooligosaccharide + L-asparaginyl-[protein] = N(4)-(oligosaccharide-(1->4)-N-acetyl-beta-D-glucosaminyl-(1->4)-N-acetyl-beta-D-glucosaminyl)-L-asparaginyl-[protein] + a di-trans,poly-cis-dolichyl diphosphate + H(+) [RHEA:22980]
Member: GDP-Man:Man2GlcNAc2-PP-dolichol alpha-1,6-mannosyltransferase (EC 2.4.1.257); GDP-Man:Man1GlcNAc2-PP-dolichol alpha-1,3-mannosyltransferase (EC 2.4.1.132). Genes: Ecym_2197 (G8JP41)
  an alpha-D-Man-(1->3)-beta-D-Man-(1->4)-beta-D-GlcNAc-(1->4)-alpha-D-GlcNAc-diphospho-di-trans,poly-cis-dolichol + GDP-alpha-D-mannose = an alpha-D-Man-(1->3)-[alpha-D-Man-(1->6)]-beta-D-Man-(1->4)-beta-D-GlcNAc-(1->4)-alpha-D-GlcNAc-diphospho-di-trans,poly-cis-dolichol + GDP + H(+) [RHEA:29519]
  a beta-D-Man-(1->4)-beta-D-GlcNAc-(1->4)-alpha-D-GlcNAc-diphospho-di-trans,poly-cis-dolichol + GDP-alpha-D-mannose = an alpha-D-Man-(1->3)-beta-D-Man-(1->4)-beta-D-GlcNAc-(1->4)-alpha-D-GlcNAc-diphospho-di-trans,poly-cis-dolichol + GDP + H(+) [RHEA:29515]
Member: GDP-Man:Man3GlcNAc2-PP-dolichol alpha-1,2-mannosyltransferase (EC 2.4.1.131). Genes: Ecym_3304 (G8JRM6)
  an alpha-D-Man-(1->3)-[alpha-D-Man-(1->6)]-beta-D-Man-(1->4)-beta-D-GlcNAc-(1->4)-alpha-D-GlcNAc-diphospho-di-trans,poly-cis-dolichol + 2 GDP-alpha-D-mannose = an alpha-D-Man-(1->2)-alpha-D-Man-(1->2)-alpha-D-Man-(1->3)-[alpha-D-Man-(1->6)]-beta-D-Man-(1->4)-beta-D-GlcNAc-(1->4)-alpha-D-GlcNAc-diphospho-di-trans,poly-cis-dolichol + 2 GDP + 2 H(+) [RHEA:29523]
Member: dolichyl-P-Man:Man5GlcNAc2-PP-dolichol alpha-1,3-mannosyltransferase (EC 2.4.1.258). Genes: Ecym_7147 (G8JVY1)
  an alpha-D-Man-(1->2)-alpha-D-Man-(1->2)-alpha-D-Man-(1->3)-[alpha-D-Man-(1->6)]-beta-D-Man-(1->4)-beta-D-GlcNAc-(1->4)-alpha-D-GlcNAc-diphospho-di-trans,poly-cis-dolichol + a di-trans,poly-cis-dolichyl beta-D-mannosyl phosphate = an alpha-D-Man-(1->2)-alpha-D-Man-(1->2)-alpha-D-Man-(1->3)-[alpha-D-Man-(1->3)-alpha-D-Man-(1->6)]-beta-D-Man-(1->4)-beta-D-GlcNAc-(1->4)-alpha-D-GlcNAc-diphospho-di-trans,poly-cis-dolichol + a di-trans,poly-cis-dolichyl phosphate + H(+) [RHEA:29527]
Member: dolichyl-P-Man:Man7GlcNAc2-PP-dolichol alpha-1,6-mannosyltransferase (EC 2.4.1.260). Genes: Ecym_2496 (G8JPW0)
  an alpha-D-Man-(1->2)-alpha-D-Man-(1->2)-alpha-D-Man-(1->3)-[alpha-D-Man-(1->2)-alpha-D-Man-(1->3)-alpha-D-Man-(1->6)]-beta-D-Man-(1->4)-beta-D-GlcNAc-(1->4)-alpha-D-GlcNAc-diphospho-di-trans,poly-cis-dolichol + a di-trans,poly-cis-dolichyl beta-D-mannosyl phosphate = an alpha-D-Man-(1->2)-alpha-D-Man-(1->2)-alpha-D-Man-(1->3)-[alpha-D-Man-(1->2)-alpha-D-Man-(1->3)-[alpha-D-Man-(1->6)]-alpha-D-Man-(1->6)]-beta-D-Man-(1->4)-beta-D-GlcNAc-(1->4)-alpha-D-GlcNAc-diphospho-di-trans,poly-cis-dolichol + a di-trans,poly-cis-dolichyl phosphate + H(+) [RHEA:29535]
Member: dolichyl-P-Glc:Glc2Man9GlcNAc2-PP-dolichol alpha-1,2-glucosyltransferase (EC 2.4.1.256). Genes: Ecym_2078 (G8JPI5)
  an alpha-D-Glc-(1->3)-alpha-D-Glc-(1->3)-alpha-D-Man-(1->2)-alpha-D-Man-(1->2)-alpha-D-Man-(1->3)-[alpha-D-Man-(1->2)-alpha-D-Man-(1->3)-[alpha-D-Man-(1->2)-alpha-D-Man-(1->6)]-alpha-D-Man-(1->6)]-beta-D-Man-(1->4)-beta-D-GlcNAc-(1->4)-alpha-D-GlcNAc-diphospho-di-trans,poly-cis-dolichol + a di-trans,poly-cis-dolichyl beta-D-glucosyl phosphate = a alpha-D-Glc-(1->2)-alpha-D-Glc-(1->3)-alpha-D-Glc-(1->3)-alpha-D-Man-(1->2)-alpha-D-Man-(1->2)-alpha-D-Man-(1->3)-[alpha-D-Man-(1->2)-alpha-D-Man-(1->3)-[alpha-D-Man-(1->2)-alpha-D-Man-(1->6)]-alpha-D-Man-(1->6)]-beta-D-Man-(1->4)-beta-D-GlcNAc-(1->4)-alpha-D-GlcNAc-diphospho-di-trans,poly-cis-dolichol + a di-trans,poly-cis-dolichyl phosphate + H(+) [RHEA:29543]
Member: dolichyl-P-Glc:Glc1Man9GlcNAc2-PP-dolichol alpha-1,3-glucosyltransferase (EC 2.4.1.265). Genes: Ecym_4051 (G8JSX9)
  an alpha-D-Glc-(1->3)-alpha-D-Man-(1->2)-alpha-D-Man-(1->2)-alpha-D-Man-(1->3)-[alpha-D-Man-(1->2)-alpha-D-Man-(1->3)-[alpha-D-Man-(1->2)-alpha-D-Man-(1->6)]-alpha-D-Man-(1->6)]-beta-D-Man-(1->4)-beta-D-GlcNAc-(1->4)-alpha-D-GlcNAc-diphospho-di-trans,poly-cis-dolichol + a di-trans,poly-cis-dolichyl beta-D-glucosyl phosphate = an alpha-D-Glc-(1->3)-alpha-D-Glc-(1->3)-alpha-D-Man-(1->2)-alpha-D-Man-(1->2)-alpha-D-Man-(1->3)-[alpha-D-Man-(1->2)-alpha-D-Man-(1->3)-[alpha-D-Man-(1->2)-alpha-D-Man-(1->6)]-alpha-D-Man-(1->6)]-beta-D-Man-(1->4)-beta-D-GlcNAc-(1->4)-alpha-D-GlcNAc-diphospho-di-trans,poly-cis-dolichol + a di-trans,poly-cis-dolichyl phosphate + H(+) [RHEA:31307]
Member: ditrans,polycis-polyprenyl diphosphate synthase [(2E,6E)-farnesyl diphosphate specific] (EC 2.5.1.87). Genes: Ecym_8059 (G8JWY1)
  n isopentenyl diphosphate + (2E,6E)-farnesyl diphosphate = a di-trans,poly-cis-polyprenyl diphosphate + n diphosphate [RHEA:53008]
Member: dolichyl-phosphate-mannose--protein mannosyltransferase (EC 2.4.1.109). Genes: Ecym_3208 (G8JRD7), Ecym_7356 (G8JWG9), Ecym_5615 (I6NE59)
  a di-trans,poly-cis-dolichyl beta-D-mannosyl phosphate + L-threonyl-[protein] = 3-O-(alpha-D-mannosyl)-L-threonyl-[protein] + a di-trans,poly-cis-dolichyl phosphate + H(+) [RHEA:53396]
  a di-trans,poly-cis-dolichyl beta-D-mannosyl phosphate + L-seryl-[protein] = 3-O-(alpha-D-mannosyl)-L-seryl-[protein] + a di-trans,poly-cis-dolichyl phosphate + H(+) [RHEA:17377]
Member: polyprenal reductase (EC 1.3.1.94). Genes: Ecym_4334 (G8JTP3)
  a di-trans,poly-cis-dolichal + NADP(+) = a di-trans,poly-cis-polyprenal + NADPH + H(+) [RHEA:80727]
Other members. Genes: Ecym_3027 (G8JQX3), Ecym_4488 (G8JU24), Ecym_6468 (G8JUQ9), Ecym_6150 (G8JV62), Ecym_8237 (G8JXE8), Ecym_8278 (G8JXI6), Ecym_5056 (I6NCQ5), Ecym_5348 (I6NDG5), Ecym_5604 (I6NE48)

Pathway: protein glycosylation (protein modification) in Eremothecium cymbalariae DBVPG#7215.
